# Natural killer cell mediated cytotoxicity - Bison bison bison (American bison)
KEGG pathway bbis04650
Organism: Bison bison bison (American bison) (Eukaryotes > Animals > Mammals > Artiodactyla)
The steps and any description are KEGG's general ones. This genome's genes are matched to them by orthology.
Class: Organismal Systems > Immune system

Natural killer (NK) cells are lymphocytes of the innate immune system that are involved in early defenses against both allogeneic (nonself) cells and autologous cells undergoing various forms of stress, such as infection with viruses, bacteria, or parasites or malignant transformation. Although NK cells do not express classical antigen receptors of the immunoglobulin gene family, such as the antibodies produced by B cells or the T cell receptor expressed by T cells, they are equipped with various receptors whose engagement allows them to discriminate between target and nontarget cells. Activating receptors bind ligands on the target cell surface and trigger NK cell activation and target cell lysis. However Inhibitory receptors recognize MHC class I molecules (HLA) and inhibit killing by NK cells by overruling the actions of the activating receptors. This inhibitory signal is lost when the target cells do not express MHC class I and perhaps also in cells infected with virus, which might inhibit MHC class I exprssion or alter its conformation. The mechanism of NK cell killing is the same as that used by the cytotoxic T cells generated in an adaptive immune response; cytotoxic granules are released onto the surface of the bound target cell, and the effector proteins they contain penetrate the cell membrane and induce programmed cell death.

Interactions and regulation (reference wiring, genes placed by orthology)
Key: -> activation, -| inhibition, => induced expression, =| repressed expression, --- binding, -+- dissociation, ..> indirect effect, -/- lost interaction, ... state change.
the complex of 105002135 [KLRD1]/105002137 [KLRD1] + 105002140 [KLRC1] group (105002140 [KLRC1], 105002145 [KLRC1], 105002146 [KLRC1], 105002147 [KLRC1], 105002220 [KLRC1]) -> PTPN6; PTPN11/104996105 [PTPN11]
PTPN11/104996105 [PTPN11] -| VAV1/VAV3/VAV2; LCP2; LAT/LAT2 (dephosphorylation)
LCP2 -> GRB2
GRB2 -> SOS2/SOS1
SOS2/SOS1 -> HRAS/KRAS/NRAS
HRAS/KRAS/NRAS -> BRAF/RAF1/104999018 [ARAF]
BRAF/RAF1/104999018 [ARAF] -> MAP2K1/MAP2K2 (phosphorylation)
MAP2K1/MAP2K2 -> MAPK3/104995620 [ERK] (phosphorylation)
MAPK3/104995620 [ERK] ..> TNF; CSF2; IFNG
IFNG -> IFNGR1/IFNGR2; IFNAR1 group (IFNAR1, IFNAR2, IFNGR1, IFNGR2)
IFNGR1/IFNGR2 ..> FAS
IFNAR1 group ..> TNFSF10
TNFSF10 -> 104984204 [TNFRSF10A_B]/104994580 [TNFRSF10A_B]
VAV1/VAV3/VAV2 -> RAC1/RAC2/RAC3
RAC1/RAC2/RAC3 -> PAK1
PAK1 -> MAP2K1/MAP2K2 (phosphorylation)
LAT/LAT2 -> GRB2
PTPN6 -| VAV1/VAV3/VAV2; LCP2; LAT/LAT2 (dephosphorylation)
ICAM1/ICAM2/104989472 [ICAM2] -> the complex of ITGAL + ITGB2
ICAM1/ICAM2/104989472 [ICAM2] -> the complex of ITGB2 + ITGAL
the complex of ITGB2 + ITGAL -> PTK2B; VAV1/VAV3/VAV2
PTK2B -> RAC1/RAC2/RAC3
LCK -> TYROBP (phosphorylation)
TYROBP -> ZAP70; SYK
TYROBP --- 105002135 [KLRD1]/105002137 [KLRD1]
SYK -> PIK3CD group (PIK3CD, PIK3CA, PIK3CB, PIK3R3, PIK3R1, 104992716 [PIK3R1_2_3]); SHC1 group (SHC1, SHC2, SHC3, SHC4)
SYK -> LCP2; LAT/LAT2; LAT (phosphorylation)
SHC1 group -> GRB2
PIK3CD group -> RAC1/RAC2/RAC3
LAT -> GRB2; PLCG1/PLCG2
ZAP70 -> PIK3CD group; SHC1 group
ZAP70 -> LCP2; LAT/LAT2; LAT (phosphorylation)
SH3BP2 --- VAV1/VAV3/VAV2; PLCG1/PLCG2
PLCG1/PLCG2 -> VAV1/VAV3/VAV2
FYN -> TYROBP; FCER1G; CD247 (phosphorylation)
CD247 -> ZAP70; SYK
CD247 --- NCR1; 104999186 [FCGR3]; NCR3
FCER1G -> ZAP70; SYK
FCER1G --- NCR1; 104999186 [FCGR3]; NCR3
RAET1E -> 105002139 [KLRK1]
104983814 [MIC] -> 105002139 [KLRK1]
104989203 [ULBP] group (104989203 [ULBP], 104989270 [ULBP], 105004807 [ULBP], 105004808 [ULBP]) -> 105002139 [KLRK1]
CD48 -> CD244
CD244 -> SH2D1B; SH2D1A; LAT
SH2D1A -> FYN
FYN -> CD244 (phosphorylation)
HCST -> PLCG1/PLCG2; PIK3CD group; GRB2
HCST --- 105002139 [KLRK1]
PPP3CC group (PPP3CC, PPP3CA, PPP3CB, PPP3R2, PPP3R1) -> NFATC2/NFATC1 (dephosphorylation)
NFATC2/NFATC1 ..> TNF; CSF2
IFNG group (IFNG, IFNB1, 104984810 [IFNA], 104985507 [IFNA], 104989082 [IFNA], 104992606 [IFNA], 104994732 [IFNA], 104995056 [IFNA], 104996675 [IFNA], 104997583 [IFNA], 104999951 [IFNA], 105000964 [IFNA], 105003125 [IFNA], 104983695 [IFNB], 104996149 [IFNB], 105000962 [IFNB], 105000963 [IFNB]) -> IFNAR1 group
FASLG -> FAS
104991008 [GZMB] group (104991008 [GZMB], 104991009 [GZMB], 104991014 [GZMB], 104991016 [GZMB]) -> CASP3; BID

Genes
VAV1 (104979739): LOW QUALITY PROTEIN: proto-oncogene vav [K05730]
ICAM1 (104979830): intercellular adhesion molecule 1 [K06490]
MAP2K2 (104979900): dual specificity mitogen-activated protein kinase kinase 2 [K04369; EC 2.7.12.2]
PTPN11 (104980033): tyrosine-protein phosphatase non-receptor type 11 [K07293; EC 3.1.3.48]
PLCG1 (104980493): LOW QUALITY PROTEIN: 1-phosphatidylinositol 4,5-bisphosphate phosphodiesterase gamma-1 [K01116; EC 3.1.4.11]
ZAP70 (104980820): tyrosine-protein kinase ZAP-70 isoform X1 [K07360; EC 2.7.10.2]
NRAS (104981582): GTPase NRas [K07828]
VAV3 (104981704): guanine nucleotide exchange factor VAV3 isoform X1 [K05730]
VAV2 (104983330): guanine nucleotide exchange factor VAV2 [K05730]
104983695: interferon beta [K05415]
TNF (104983770): tumor necrosis factor isoform X1 [K03156]
NCR3 (104983776): natural cytotoxicity triggering receptor 3 isoform X1 [K06743]
104983814: MHC class I-related protein [K07985]
FCER1G (104984070): high affinity immunoglobulin epsilon receptor subunit gamma [K07983]
104984204: tumor necrosis factor receptor superfamily member 10B-like [K04722]
MAP2K1 (104984678): dual specificity mitogen-activated protein kinase kinase 1 isoform X1 [K04368; EC 2.7.12.2]
104984810: interferon alpha [K05414]
ITGB2 (104984916): integrin beta-2 [K06464]
NFATC2 (104985118): LOW QUALITY PROTEIN: nuclear factor of activated T-cells, cytoplasmic 2 [K17332]
TNFSF10 (104985206): tumor necrosis factor ligand superfamily member 10 isoform X1 [K04721]
SH3BP2 (104985495): LOW QUALITY PROTEIN: SH3 domain-binding protein 2 [K07984]
104985507: interferon alpha [K05414]
CASP3 (104985538): caspase-3 [K02187; EC 3.4.22.56]
SYK (104985678): tyrosine-protein kinase SYK isoform X1 [K05855; EC 2.7.10.2]
LCK (104986377): tyrosine-protein kinase Lck [K05856; EC 2.7.10.2]
LAT (104986605): linker for activation of T-cells family member 1 isoform X1 [K07362]
ITGAL (104986661): integrin alpha-L [K05718]
PRKCB (104986737): protein kinase C beta type [K19662; EC 2.7.11.13]
MAPK3 (104986748): mitogen-activated protein kinase 3 [K04371; EC 2.7.11.24]
CD48 (104987094): CD48 antigen [K06479]
CD244 (104987099): natural killer cell receptor 2B4 isoform X1 [K06582]
SHC1 (104987424): SHC-transforming protein 1 isoform X1 [K06279]
FAS (104987521): tumor necrosis factor receptor superfamily member 6 [K04390]
SHC4 (104988263): SHC-transforming protein 4 [K17449]
PTK2B (104988719): protein-tyrosine kinase 2-beta isoform X1 [K05871; EC 2.7.10.2]
104989082: interferon alpha [K05414]
104989203: UL16 binding protein [K07986]
RAET1E (104989204): NKG2D ligand 4 [K07987]
104989270: UL16 binding protein [K07986]
104989472: intercellular adhesion molecule 2-like isoform X1 [K06523]
IFNG (104989779): interferon gamma [K04687]
NCR1 (104989942): natural cytotoxicity triggering receptor 1 isoform X1 [K06741]
SOS2 (104990277): son of sevenless homolog 2 [K03099]
104991008: mast cell protease 1A-like [K01353; EC 3.4.21.79]
104991009: duodenase-1 [K01353; EC 3.4.21.79]
104991014: duodenase-1-like [K01353; EC 3.4.21.79]
104991016: granzyme B-like [K01353; EC 3.4.21.79]
IFNGR1 (104991667): interferon gamma receptor 1 [K05132]
SHC2 (104991966): SHC-transforming protein 2 [K17447]
PPP3R2 (104992083): calcineurin subunit B type 2 [K06268]
SHC3 (104992086): SHC-transforming protein 3 [K17448]
PTPN6 (104992168): tyrosine-protein phosphatase non-receptor type 6 isoform X1 [K05697; EC 3.1.3.48]
BID (104992258): BH3-interacting domain death agonist isoform X1 [K04726]
PPP3R1 (104992445): calcineurin subunit B type 1 [K06268]
PPP3CC (104992549): serine/threonine-protein phosphatase 2B catalytic subunit gamma isoform isoform X1 [K04348; EC 3.1.3.16]
104992606: interferon alpha [K05414]
104992716: phosphoinositide-3-kinase regulatory subunit alpha/beta/delta [K02649]
RAC1 (104992794): ras-related C3 botulinum toxin substrate 1 [K04392]
CD247 (104992961): T-cell surface glycoprotein CD3 zeta chain isoform X1 [K06453]
PIK3R3 (104994333): phosphatidylinositol 3-kinase regulatory subunit gamma isoform X1 [K02649]
104994580: tumor necrosis factor receptor superfamily member 10B-like isoform X1 [K04722]
PPP3CA (104994644): serine/threonine-protein phosphatase 2B catalytic subunit alpha isoform [K04348; EC 3.1.3.16]
104994732: interferon alpha [K05414]
104995056: interferon alpha [K05414]
HCST (104995264): hematopoietic cell signal transducer [K07988]
TYROBP (104995265): TYRO protein tyrosine kinase-binding protein isoform X1 [K07992]
104995620: mitogen-activated protein kinase 1 [K04371; EC 2.7.11.24]
FASLG (104995820): tumor necrosis factor ligand superfamily member 6 [K04389]
PIK3CD (104996058): phosphatidylinositol 4,5-bisphosphate 3-kinase catalytic subunit delta isoform [K00922; EC 2.7.1.153]
104996105: tyrosine-protein phosphatase non-receptor type 11-like [K07293; EC 3.1.3.48]
104996149: interferon beta [K05415]
PLCG2 (104996518): 1-phosphatidylinositol 4,5-bisphosphate phosphodiesterase gamma-2 isoform X1 [K05859; EC 3.1.4.11]
104996675: interferon alpha [K05414]
PRF1 (104997473): perforin-1 [K07818]
PPP3CB (104997505): serine/threonine-protein phosphatase 2B catalytic subunit beta isoform isoform X1 [K04348; EC 3.1.3.16]
104997583: interferon alpha [K05414]
PAK1 (104998177): serine/threonine-protein kinase PAK 1 [K04409; EC 2.7.11.1]
PIK3R1 (104998445): phosphatidylinositol 3-kinase regulatory subunit alpha isoform X1 [K02649]
SH2D1A (104998750): SH2 domain-containing protein 1A [K07990]
LAT2 (104998897): linker for activation of T-cells family member 2 isoform X1 [K26356]
104999018: serine/threonine-protein kinase A-Raf-like [K08845; EC 2.7.11.1]
LCP2 (104999097): lymphocyte cytosolic protein 2 isoform X1 [K07361]
SH2D1B (104999173): SH2 domain-containing protein 1B isoform X1 [K07989]
104999186: low affinity immunoglobulin gamma Fc region receptor III [K06463]
BRAF (104999381): serine/threonine-protein kinase B-raf isoform X1 [K04365; EC 2.7.11.1]
NFATC1 (104999550): nuclear factor of activated T-cells, cytoplasmic 1 [K04446]
SOS1 (104999941): son of sevenless homolog 1 isoform X1 [K03099]
104999951: interferon alpha [K05414]
PIK3CA (104999978): phosphatidylinositol 4,5-bisphosphate 3-kinase catalytic subunit alpha isoform [K00922; EC 2.7.1.153]
KRAS (105000225): GTPase KRas isoform X1 [K07827]
PRKCG (105000236): protein kinase C gamma type [K19663; EC 2.7.11.13]
GRB2 (105000345): growth factor receptor-bound protein 2 isoform X1 [K04364]
ICAM2 (105000494): intercellular adhesion molecule 2 isoform X1 [K06523]
PRKCA (105000525): protein kinase C alpha type [K02677; EC 2.7.11.13]
RAC3 (105000595): ras-related C3 botulinum toxin substrate 3 [K07861]
FYN (105000638): tyrosine-protein kinase Fyn isoform X1 [K05703; EC 2.7.10.2]
IFNB1 (105000961): interferon beta [K05415]
105000962: interferon beta [K05415]
105000963: interferon beta [K05415]
105000964: interferon alpha [K05414]
PIK3CB (105001799): phosphatidylinositol 4,5-bisphosphate 3-kinase catalytic subunit beta isoform [K00922; EC 2.7.1.153]
105002135: natural killer cells antigen CD94-like isoform X1 [K06516]
105002137: natural killer cells antigen CD94 isoform X1 [K06516]
105002139: NKG2-D type II integral membrane protein [K06728]
105002140: NKG2-A\/NKG2-B type II integral membrane protein-like [K06541]
105002145: NKG2-A\/NKG2-B type II integral membrane protein-like [K06541]
105002146: NKG2-A\/NKG2-B type II integral membrane protein-like [K06541]
105002147: NKG2-A\/NKG2-B type II integral membrane protein-like [K06541]
105002220: NKG2-A\/NKG2-B type II integral membrane protein-like [K06541]
105003125: interferon alpha [K05414]
RAC2 (105003447): ras-related C3 botulinum toxin substrate 2 [K07860]
HRAS (105003692): GTPase HRas [K02833]
IFNGR2 (105004619): interferon gamma receptor 2 [K05133]
IFNAR1 (105004621): interferon alpha/beta receptor 1 [K05130]
IFNAR2 (105004624): interferon alpha/beta receptor 2 [K05131]
RAF1 (105004742): RAF proto-oncogene serine/threonine-protein kinase [K04366; EC 2.7.11.1]
105004807: UL16 binding protein [K07986]
105004808: UL16 binding protein [K07986]
CSF2 (105005554): granulocyte-macrophage colony-stimulating factor [K05427]

Compounds on the reference map, across all species
Calcium cation; Diacylglycerol; D-myo-Inositol 1,4,5-trisphosphate; Phosphatidylinositol-3,4,5-trisphosphate

Related pathways
MAPK signaling pathway; Calcium signaling pathway; Cytokine-cytokine receptor interaction; Apoptosis; JAK-STAT signaling pathway
